A KEGG organism pathway
Organism: Vallitalea guaymasensis (Prokaryotes > Bacteria > Clostridia > Vallitalea)
The steps and any description are KEGG's general ones. This genome's genes are matched to them by orthology.

## Reaction sequence 1
Step 1: D-Glucose 1-phosphate => dTDP-glucose. dTTP + D-Glucose 1-phosphate <=> Diphosphate + dTDP-glucose (R02328, EC 2.7.7.24). Catalysed by glucose-1-phosphate thymidylyltransferase: rfbA (HYG85_15435).
Step 2: dTDP-glucose => dTDP-4-oxo-6-deoxy-D-glucose. dTDP-glucose <=> dTDP-4-oxo-6-deoxy-D-glucose + H2O (R06513, EC 4.2.1.46). Catalysed by dTDP-glucose 4,6-dehydratase: rfbB (HYG85_15445).
Step 3: dTDP-4-oxo-6-deoxy-D-glucose <=> dTDP-4-dehydro-beta-L-rhamnose (R06514, EC 5.1.3.13). Catalysed by dTDP-4-dehydrorhamnose 3,5-epimerase: rfbC (HYG85_15440).
Step 4: dTDP-4-dehydro-beta-L-rhamnose => dTDP-L-rhamnose. dTDP-L-rhamnose + NADP+ <=> dTDP-4-dehydro-beta-L-rhamnose + NADPH + H+ (R02777, EC 1.1.1.133). Catalysed by dTDP-4-dehydrorhamnose reductase: rfbD (HYG85_15470).

Name of this pathway: Polyketide sugar unit biosynthesis - Vallitalea guaymasensis
KEGG pathway vgu00523
Class: Metabolism > Metabolism of terpenoids and polyketides

## Modules complete in this genome
  dTDP-L-Rha biosynthesis, Glc-1P => dTDP-L-Rha (M00793)
